# Lipid metabolism > glycerolipid biosynthesis > phosphatidate

Organism: Lotus japonicus
Source: MapMan bin assignment (PLAZA 5.0)

Lipid metabolism > glycerolipid biosynthesis > phosphatidate > plastidial phosphatidate biosynthesis (3):
- Lj4g0001331
- Lj6g0025769
- LjContig00408g0011230

Lipid metabolism > glycerolipid biosynthesis > phosphatidate > endoplasmic reticulum phosphatidate biosynthesis (12):
Lj1g0008278, Lj1g0025437, Lj3g0013671, Lj3g0018213, Lj3g0020577, Lj3g0021146, Lj3g0026603, Lj5g0013345, Lj6g0021574, Lj6g0023552, LjContig00141g0009853, LjContig00485g0020163

Lipid metabolism > glycerolipid biosynthesis > phosphatidate > mitochondrial lysophosphatidate biosynthesis (5):
Lj1g0019905, Lj1g0024680, Lj5g0012277, Lj6g0018071, LjContig00310g0027919

Lipid metabolism > glycerolipid biosynthesis > phosphatidate > diacylglycerol kinase (7):
- Lj3g0013595
- Lj3g0017358
- Lj3g0025692
- Lj4g0001759
- Lj4g0006942
- Lj4g0023780
- Lj6g0023559

Lipid metabolism > glycerolipid biosynthesis > phosphatidate > lyso-glycerophospholipid acyltransferase (1):
Lj4g0005122

Identifier: 5.2.1
Parent bin: Lipid metabolism > glycerolipid biosynthesis
Child terms with annotated genes: Lipid metabolism > glycerolipid biosynthesis > phosphatidate > plastidial phosphatidate biosynthesis (3); Lipid metabolism > glycerolipid biosynthesis > phosphatidate > endoplasmic reticulum phosphatidate biosynthesis (12); Lipid metabolism > glycerolipid biosynthesis > phosphatidate > mitochondrial lysophosphatidate biosynthesis (5); Lipid metabolism > glycerolipid biosynthesis > phosphatidate > diacylglycerol kinase (7); Lipid metabolism > glycerolipid biosynthesis > phosphatidate > lyso-glycerophospholipid acyltransferase (1)
